7,8-dihydroneopterin triphosphate biosynthesis in Pigmentiphaga litoralis

Class: Cofactor biosynthesis. Proteins placed by automatic annotation (unreviewed entries).

Sub-pathway: 7,8-dihydroneopterin triphosphate from GTP
Step 1 of 1: GTP cyclohydrolase I (EC 3.5.4.16). Genes: folE (FHW18_002123, A0A7Y9ITN5), folE2 (FHW18_005332, A0A7Y9IZM1)
  GTP + H2O = 7,8-dihydroneopterin 3'-triphosphate + formate + H(+) [RHEA:17473]
